Tyrosine metabolism in Amycolatopsis australiensis DSM 44671
Subsystem of EMBL GEMs Amycolatopsis australiensis DSM 44671, a genome-scale metabolic model of Amycolatopsis australiensis DSM 44671. It holds 6 reactions and 8 genes.
The model file names no subsystems; reactions are grouped by the subsystem or pathway that their identifiers have in BiGG, VMH, KEGG or MetaCyc, so a group may be only a fragment of its pathway.

1. 4 Hydroxyphenylpyruvateoxygen oxidoreductase (34HPPOR), EC 1.13.11.27
   3-(4-Hydroxyphenyl)pyruvate + O2 => CO2 + Homogentisate  (cytosol)
   Genes: WP_072476392.1 or WP_072482002.1

2. Homogentisateoxygen 1 2 oxidoreductase  decyclizing (HGNTOR), EC 1.13.11.5
   O2 + Homogentisate => H+ + 4 Maleylacetoacetate  (cytosol)
   Genes: WP_072478234.1

3. Maleylacetoacetate isomerase (MACACI), EC 5.2.1.2
   4 Maleylacetoacetate => 4 Fumarylacetoacetate  (cytosol)

4. Fumarylacetoacetase (FUMAC), EC 3.7.1.2
   H2O + 4 Fumarylacetoacetate => Acetoacetate + Fumarate + H+  (cytosol)
   Genes: WP_072478235.1

5. 2-hydroxyhepta-2,4-diene-1,7-dioate isomerase (HHDDI)
   2-Hydroxyhepta-2-4-dienedioate <=> 2-Oxohept-3-ene-1,7-dioate  (cytosol)
   Genes: WP_072479080.1 or WP_072481067.1

6. 2-oxo-hept-3-ene-1,7-dioate hydratase (OHEDH), EC 4.2.1.-
   H2O + 2-Oxohept-3-ene-1,7-dioate => 2,4-Dihydroxyhept-2-enedioate  (cytosol)
   Genes: WP_072475646.1 or WP_072475933.1